L-threonine biosynthesis in Mycolicibacterium arabiense

Class: Amino-acid biosynthesis. Proteins placed by automatic annotation (unreviewed entries).

Sub-pathway: L-threonine from L-aspartate
Step 1 of 5: aspartate kinase (EC 2.7.2.4). Genes: ask (MARA_45800, A0A7I7S2J5)
  L-aspartate + ATP = 4-phospho-L-aspartate + ADP [RHEA:23776]
Step 2 of 5: aspartate-semialdehyde dehydrogenase (EC 1.2.1.11). Genes: asd (MARA_45810, A0A7I7S351)
  L-aspartate 4-semialdehyde + phosphate + NADP(+) = 4-phospho-L-aspartate + NADPH + H(+) [RHEA:24284]
Step 3 of 5: homoserine dehydrogenase (EC 1.1.1.3). Genes: MARA_56670 (A0A7I7S7A8)
  L-homoserine + NAD(+) = L-aspartate 4-semialdehyde + NADH + H(+) [RHEA:15757]
  L-homoserine + NADP(+) = L-aspartate 4-semialdehyde + NADPH + H(+) [RHEA:15761]
Step 4 of 5: homoserine kinase (EC 2.7.1.39). Genes: thrB (MARA_56690, A0A7I7S759)
  L-homoserine + ATP = O-phospho-L-homoserine + ADP + H(+) [RHEA:13985]
Step 5 of 5: threonine synthase (EC 4.2.3.1). Genes: thrC (MARA_56680, A0A7I7S6W6)
  O-phospho-L-homoserine + H2O = L-threonine + phosphate [RHEA:10840]
